Organism: Microvirga thermotolerans. Proteins placed by automatic annotation (unreviewed entries).

Sub-pathway: pyridoxal 5'-phosphate from pyridoxine 5'-phosphate
Step 1 of 1: pyridoxal 5'-phosphate synthase (EC 1.4.3.5). Genes: pdxH (GDR74_06410, A0A5P9JSU4)
  pyridoxine 5'-phosphate + O2 = pyridoxal 5'-phosphate + H2O2 [RHEA:15149]
  pyridoxamine 5'-phosphate + O2 + H2O = pyridoxal 5'-phosphate + H2O2 + NH4(+) [RHEA:15817]

Pathway: pyridoxal 5'-phosphate salvage (cofactor metabolism) in Microvirga thermotolerans.
